# Cellular respiration > oxidative phosphorylation > NADH dehydrogenase complex > non-core modules > beta subcomplex > component NDUFB11

Organism: Lotus japonicus
Source: MapMan bin assignment (PLAZA 5.0)

Genes assigned to this bin (1):
- Lj5g0006028

Identifier: 2.4.1.4.2.9
Parent bin: Cellular respiration > oxidative phosphorylation > NADH dehydrogenase complex > non-core modules > beta subcomplex
